L-cysteine biosynthesis in Vidua chalybeata

Class: Amino-acid biosynthesis. Proteins placed by automatic annotation (unreviewed entries).

Sub-pathway: L-cysteine from L-homocysteine and L-serine
Step 2 of 2: cystathionine gamma-lyase (EC 4.4.1.1); homocysteine desulfhydrase (EC 4.4.1.2). Genes: Cth (VIDCHA_R06730, A0A851KD18)
  L,L-cystathionine + H2O = 2-oxobutanoate + L-cysteine + NH4(+) [RHEA:14005]
  L-cysteine + H2O = hydrogen sulfide + pyruvate + NH4(+) + H(+) [RHEA:24931]
  L-homocysteine + H2O = 2-oxobutanoate + hydrogen sulfide + NH4(+) + H(+) [RHEA:14501]
  L-homoserine = 2-oxobutanoate + NH4(+) [RHEA:24923]
  L-selenocystathionine + H2O = L-selenocysteine + 2-oxobutanoate + NH4(+) [RHEA:31151]
